Protein modification > targeting peptide maturation > endomembrane system > signal peptidase (SPP)
Daucus carota, MapMan bin assignment (PLAZA 5.0)

Identifier: 18.11.1.4
Parent bin: Protein modification > targeting peptide maturation > endomembrane system

Genes assigned to this bin (9):
- DCAR_015966
- DCAR_002102
- DCAR_004092
- DCAR_006933
- DCAR_010298
- DCAR_029992
- DCAR_005534
- DCAR_008389
- DCAR_029928
